Arginine biosynthesis - Borreliella andersonii
KEGG pathway band00220
Organism: Borreliella andersonii (Prokaryotes > Bacteria > Spirochaetota > Borreliella)
Genes are placed on KEGG's reference pathway by orthology. The organism may not use every step.
Only part of this genome's gene assignments is listed here.
Class: Metabolism > Amino acid metabolism

Reactions:
- Carbamoyl phosphate => L-Citrulline. Carbamoyl phosphate + L-Ornithine <=> Orthophosphate + L-Citrulline (R01398, EC 2.1.3.3). Catalysed by ornithine carbamoyltransferase: argF (QIA45_04240).
- L-Arginine <=> L-Citrulline. L-Arginine + H2O <=> L-Citrulline + Ammonia (R00552, EC 3.5.3.6). Catalysed by arginine deiminase: arcA (QIA45_04235).
